A KEGG organism pathway
Organism: Kocuria sp. KD4 (Prokaryotes > Bacteria > Actinomycetota > Kocuria)
Derived from the reference map by orthology, which does not show that the pathway is active here.

[Genes]
* HBK84_11045: glycosyltransferase family 4 protein [K03208]
* HBK84_11095: putative colanic acid biosynthesis acetyltransferase [K03818; EC 2.3.1.-]
* HBK84_05035: glycosyltransferase family 4 protein [K02851; EC 2.7.8.33, 2.7.8.35]
* cysE (HBK84_07725): serine O-acetyltransferase [K00640; EC 2.3.1.30]

Name of this pathway: Exopolysaccharide biosynthesis - Kocuria sp. KD4
KEGG pathway kod00543
Class: Metabolism > Glycan biosynthesis and metabolism
